DNA replication in Neisseria arctica

Class: Genetic information processing. Proteins placed by automatic annotation (unreviewed entries).

Member: ribonucleoside-diphosphate reductase (EC 1.17.4.1). Genes: PL75_09265 (A0A0J1C1X8)
  a 2'-deoxyribonucleoside 5'-diphosphate + [thioredoxin]-disulfide + H2O = a ribonucleoside 5'-diphosphate + [thioredoxin]-dithiol [RHEA:23252]
Other members. Genes: PL75_09270 (A0A0J0YQ49)
